Chorismate biosynthesis in Fischerella thermalis JSC-11

Class: Metabolic intermediate biosynthesis. Proteins placed by automatic annotation (unreviewed entries).

Sub-pathway: chorismate from D-erythrose 4-phosphate and phosphoenolpyruvate
Step 2 of 7: 3-dehydroquinate synthase (EC 4.2.3.4). Genes: aroB (FJSC11DRAFT_2430, G6FU83)
  7-phospho-2-dehydro-3-deoxy-D-arabino-heptonate = 3-dehydroquinate + phosphate [RHEA:21968]
Step 3 of 7: 3-dehydroquinate dehydratase (EC 4.2.1.10). Genes: aroQ (FJSC11DRAFT_3939, G6FYJ0)
  3-dehydroquinate = 3-dehydroshikimate + H2O [RHEA:21096]
Step 4 of 7: shikimate dehydrogenase (NADP(+)) (EC 1.1.1.25). Genes: aroE (FJSC11DRAFT_3504, G6FXA5)
  shikimate + NADP(+) = 3-dehydroshikimate + NADPH + H(+) [RHEA:17737]
Step 5 of 7: shikimate kinase (EC 2.7.1.71). Genes: aroK (FJSC11DRAFT_3649, G6FXQ0)
  shikimate + ATP = 3-phosphoshikimate + ADP + H(+) [RHEA:13121]
Step 6 of 7: 3-phosphoshikimate 1-carboxyvinyltransferase (EC 2.5.1.19). Genes: aroA (FJSC11DRAFT_2910, G6FVL3)
  3-phosphoshikimate + phosphoenolpyruvate = 5-O-(1-carboxyvinyl)-3-phosphoshikimate + phosphate [RHEA:21256]
Step 7 of 7: chorismate synthase (EC 4.2.3.5). Genes: aroC (FJSC11DRAFT_3618, G6FXL9)
  5-O-(1-carboxyvinyl)-3-phosphoshikimate = chorismate + phosphate [RHEA:21020]
